# Sphingolipid metabolism - Shewanella amazonensis
KEGG pathway saz00600
Organism: Shewanella amazonensis (Prokaryotes > Bacteria > other Gammaproteobacteria > Shewanella)
Genes are placed on KEGG's reference pathway by orthology. The organism may not use every step.
Class: Metabolism > Lipid metabolism

Reactions
- Gangliotriaosylceramide-II3 sulfate => Lactosylceramide sulfate. Gangliotriaosylceramide-II3 sulfate + H2O <=> Lactosylceramide sulfate + N-Acetyl-D-galactosamine (R12963, EC 3.2.1.52). Catalysed by hexosaminidase: Sama_0943.
- Globoside => alpha-D-Galactosyl-(1->4)-beta-D-galactosyl-(1->4)-beta-D-glucosyl-(1<->1)-ceramide. alpha-D-Galactosyl-(1->4)-beta-D-galactosyl-(1->4)-beta-D-glucosyl-(1<->1)-ceramide + N-Acetyl-D-galactosamine <=> Globoside + H2O (R04184, EC 3.2.1.52). Catalysed by hexosaminidase: Sama_0943.
- N-Acetyl-D-galactosaminyl-(N-acetylneuraminyl)-D-galactosyl-D-glucosylceramide => GM3. N-Acetyl-D-galactosaminyl-(N-acetylneuraminyl)-D-galactosyl-D-glucosylceramide + H2O <=> GM3 + N-Acetyl-D-galactosamine (R04586, EC 3.2.1.52). Catalysed by hexosaminidase: Sama_0943.
- GA2 => Lactosylceramide. GA2 + H2O <=> Lactosylceramide + N-Acetyl-D-galactosamine (R03492, EC 3.2.1.52). Catalysed by hexosaminidase: Sama_0943.
